Organism: Magnolia biondii
Source: MapMan bin assignment (PLAZA 5.0)

Genes assigned to this bin (4):
MBI01_g07174_MAGBIO MBI01_g11035_MAGBIO MBI01_g35856_MAGBIO MBI04_g19170_MAGBIO

MapMan bin: Photosynthesis > photorespiration > hydroxypyruvate reductase activities > non-peroxisomal hydroxypyruvate reductase (HPR)
Identifier: 1.3.6.2
Parent bin: Photosynthesis > photorespiration > hydroxypyruvate reductase activities
